UMP biosynthesis via de novo pathway in Acidaminobacter hydrogenoformans DSM 2784

Class: Pyrimidine metabolism. Proteins placed by automatic annotation (unreviewed entries).

Sub-pathway: (S)-dihydroorotate from bicarbonate
Step 1 of 3: carbamoyl-phosphate synthase (glutamine-hydrolyzing) (EC 6.3.5.5); glutaminase (EC 3.5.1.2). Genes: carA (SAMN03080599_00768, A0A1G5RTU6)
  hydrogencarbonate + L-glutamine + 2 ATP + H2O = carbamoyl phosphate + L-glutamate + 2 ADP + phosphate + 2 H(+) [RHEA:18633]
  L-glutamine + H2O = L-glutamate + NH4(+) [RHEA:15889]
Step 1 of 3: carbamoyl-phosphate synthase (glutamine-hydrolyzing) (EC 6.3.5.5); carbamoyl-phosphate synthase (ammonia) (EC 6.3.4.16). Genes: carB (SAMN03080599_00767, A0A1G5RUY9), carB (SAMN03080599_02793, A0A1G5S793)
  hydrogencarbonate + L-glutamine + 2 ATP + H2O = carbamoyl phosphate + L-glutamate + 2 ADP + phosphate + 2 H(+) [RHEA:18633]
  hydrogencarbonate + NH4(+) + 2 ATP = carbamoyl phosphate + 2 ADP + phosphate + 2 H(+) [RHEA:18029]
Step 2 of 3: aspartate carbamoyltransferase (EC 2.1.3.2). Genes: pyrB (SAMN03080599_03175, A0A1G5S8K3)
  carbamoyl phosphate + L-aspartate = N-carbamoyl-L-aspartate + phosphate + H(+) [RHEA:20013]

Sub-pathway: orotate from (S)-dihydroorotate (NAD(+) route)
Step 1 of 1: dihydroorotate dehydrogenase (NAD(+)) (EC 1.3.1.14). Genes: pyrD (SAMN03080599_03179, A0A1G5S6K2)
  (S)-dihydroorotate + NAD(+) = orotate + NADH + H(+) [RHEA:13513]
  (S)-dihydroorotate + A = orotate + AH2 [RHEA:18073]

Sub-pathway: UMP from orotate
Step 1 of 2: orotate phosphoribosyltransferase (EC 2.4.2.10). Genes: pyrE (SAMN03080599_00102, A0A1G5RQP5)
  orotidine 5'-phosphate + diphosphate = orotate + 5-phospho-alpha-D-ribose 1-diphosphate [RHEA:10380]
Step 2 of 2: orotidine-5'-phosphate decarboxylase (EC 4.1.1.23). Genes: pyrF (SAMN03080599_03177, A0A1G5S881)
  orotidine 5'-phosphate + H(+) = UMP + CO2 [RHEA:11596]
